Organism: Phenylobacterium zucineum HLK1, genome GCF_000017265.1 (Alphaproteobacteria); 9 of 10 orthologous groups of one pathway present.

- PyrB, Asparta (COG0540; Hte carbamoyltransferase, catalytic subunit): PHZ_RS07275 (WP_012521879.1, 326 aa)
- AllB, Dihydroorotase (COG0044; EC 3.5.2.3): PHZ_RS03090 (WP_012521134.1, 444 aa), PHZ_RS07270 (WP_012521878.1, 431 aa)
  (S)-dihydroorotate + H2O = N-carbamoyl-L-aspartate + H(+)
- PyrD, Dihydroorotate dehydrogenase (COG0167; EC 1.3.5.2): PHZ_RS02385 (WP_012521004.1, 349 aa), PHZ_RS20290 (WP_012520376.1, 334 aa)
  (S)-dihydroorotate + a quinone = orotate + a quinol
- PyrE, Orotate phosphoribosyltransferase (COG0461; EC 2.4.2.10): PHZ_RS10330 (WP_012522430.1, 194 aa)
  orotidine 5'-phosphate + diphosphate = orotate + 5-phospho-alpha-D-ribose 1-diphosphate
- PyrF, Orotidine-5'-phosphate decarboxylase (COG0284; EC 4.1.1.23): PHZ_RS00280 (WP_049758082.1, 240 aa)
  orotidine 5'-phosphate + H(+) = UMP + CO2
- Adk, Adenylate kinase (COG0563; EC 2.7.4.3): PHZ_RS06915 (WP_012521809.1, 190 aa)
  AMP + ATP = 2 ADP
- PyrH, Uridylate kinase (COG0528; EC 2.7.4.22): PHZ_RS09785 (WP_012522331.1, 239 aa)
  UMP + ATP = UDP + ADP
- Ndk, Nucleoside diphosphate kinase (COG0105; EC 2.7.4.6): PHZ_RS10035 (WP_012522373.1, 139 aa)
  (1) a ribonucleoside 5'-diphosphate + ATP = a ribonucleoside 5'-triphosphate + ADP. (2) a 2'-deoxyribonucleoside 5'-diphosphate + ATP = a 2'-deoxyribonucleoside 5'-triphosphate + ADP
- PyrG, CTP synthase (UTP-ammonia lyase) (COG0504; EC 6.3.4.2): PHZ_RS09645 (WP_012522304.1, 546 aa)
  UTP + L-glutamine + ATP + H2O = CTP + L-glutamate + ADP + phosphate + 2 H(+)
Not found in this genome: PyrC (COG0418)

Pathway or system: Pyrimidine biosynthesis.
